Cysteine biosynthesis in Fischerella NIES-3754

Genome GCF_001548455.1 (Cyanobacteriota); 6 of 8 orthologous groups present.

- MET3, Sulfate adenylyltransferase small subunit (COG2046; EC 2.7.7.4): FIS3754_RS20250 (WP_062250801.1, 390 aa)
- CysC, Adenylylsulfate kinase (COG0529; EC 2.7.1.25): FIS3754_RS07625 (WP_062245735.1, 201 aa), FIS3754_RS10490 (WP_231936494.1, 186 aa), FIS3754_RS10495 (WP_062246599.1, 197 aa)
- CysH, Phosphoadenylyl sulfate (PAPS) reductase (COG0175; EC 1.8.4.8): FIS3754_RS04745 (WP_062244426.1, 537 aa), FIS3754_RS11955 (WP_071846746.1, 239 aa), FIS3754_RS12840 (WP_062247188.1, 241 aa)
- CysI, Sulfite reductase beta subunit (hemoprotein) (COG0155; EC 1.8.1.2): FIS3754_RS00510 (WP_062242773.1, 489 aa), FIS3754_RS12155 (WP_062247088.1, 533 aa), FIS3754_RS20030 (WP_062249234.1, 637 aa)
- CysE, Serine acetyltransferase (COG1045; EC 2.3.1.30): FIS3754_RS13140 (WP_062247236.1, 185 aa), FIS3754_RS16475 (WP_062248134.1, 239 aa), FIS3754_RS18875 (WP_009460279.1, 255 aa)
- CysK, Cysteine synthase (COG0031; EC 2.5.1.47): FIS3754_RS02055 (WP_045873710.1, 364 aa), FIS3754_RS02490 (WP_026086572.1, 311 aa), FIS3754_RS08570 (WP_062245992.1, 365 aa), FIS3754_RS12390 (WP_062250587.1, 319 aa), FIS3754_RS21925 (WP_009459751.1, 324 aa)
Not found in this genome: CysN (COG2895), CysJ (COG0369)
